Organism: Breoghania L-A4, genome GCF_003432385.1 (Alphaproteobacteria); 9 of 10 orthologous groups of one pathway present.

- PyrB, Asparta (COG0540; Hte carbamoyltransferase, catalytic subunit): D1F64_RS13480 (WP_117412855.1, 318 aa)
- PyrC, Dihydroorotase (COG0418; EC 3.5.2.3): D1F64_RS18105 (WP_117413552.1, 353 aa)
  (S)-dihydroorotate + H2O = N-carbamoyl-L-aspartate + H(+)
- AllB, Dihydroorotase (COG0044; EC 3.5.2.3): D1F64_RS13485 (WP_117412856.1, 435 aa), D1F64_RS19090 (WP_117413716.1, 484 aa)
  (S)-dihydroorotate + H2O = N-carbamoyl-L-aspartate + H(+)
- PyrD, Dihydroorotate dehydrogenase (COG0167; EC 1.3.5.2): D1F64_RS05725 (WP_117411634.1, 370 aa), D1F64_RS18115 (WP_117413554.1, 314 aa), D1F64_RS19160 (WP_117413728.1, 435 aa)
  (S)-dihydroorotate + a quinone = orotate + a quinol
- PyrE, Orotate phosphoribosyltransferase (COG0461; EC 2.4.2.10): D1F64_RS18100 (WP_117413551.1, 231 aa)
  orotidine 5'-phosphate + diphosphate = orotate + 5-phospho-alpha-D-ribose 1-diphosphate
- PyrF, Orotidine-5'-phosphate decarboxylase (COG0284; EC 4.1.1.23): D1F64_RS01335 (WP_117410954.1, 240 aa)
  orotidine 5'-phosphate + H(+) = UMP + CO2
- Adk, Adenylate kinase (COG0563; EC 2.7.4.3): D1F64_RS14660 (WP_117413029.1, 193 aa)
  AMP + ATP = 2 ADP
- Ndk, Nucleoside diphosphate kinase (COG0105; EC 2.7.4.6): D1F64_RS11780 (WP_117412608.1, 140 aa)
  (1) a ribonucleoside 5'-diphosphate + ATP = a ribonucleoside 5'-triphosphate + ADP. (2) a 2'-deoxyribonucleoside 5'-diphosphate + ATP = a 2'-deoxyribonucleoside 5'-triphosphate + ADP
- PyrG, CTP synthase (UTP-ammonia lyase) (COG0504; EC 6.3.4.2): D1F64_RS10635 (WP_117412425.1, 542 aa)
  UTP + L-glutamine + ATP + H2O = CTP + L-glutamate + ADP + phosphate + 2 H(+)
Not found in this genome: PyrH (COG0528)

Pathway or system: Pyrimidine biosynthesis.
